# Styrene degradation - Komagataeibacter rhaeticus
KEGG pathway kre00643
Organism: Komagataeibacter rhaeticus (Prokaryotes > Bacteria > Alphaproteobacteria > Komagataeibacter)
Projected from a reference pathway through KEGG orthologs, so not all of it need apply to this organism.
Class: Metabolism > Xenobiotics biodegradation and metabolism

Reactions
* Acrylamide => Acrylic acid. Acrylic acid + Ammonia <=> Acrylamide + H2O (R05551, EC 3.5.1.4). Catalysed by amidase: GWK63_12525.
* Phenylacetaldehyde => Phenylacetic acid. Phenylacetaldehyde + NAD+ + H2O <=> Phenylacetic acid + NADH + H+ (R02536, EC 1.2.1.39). Catalysed by phenylacetaldehyde dehydrogenase: GWK63_07885.
* 2-Phenylacetamide => Phenylacetic acid. 2-Phenylacetamide + H2O <=> Phenylacetic acid + Ammonia (R02540, EC 3.5.1.4). Catalysed by amidase: GWK63_12525.
* Phenylacetonitrile => Phenylacetic acid. Phenylacetonitrile + 2 H2O <=> Phenylacetic acid + Ammonia (R07855, EC 3.5.5.1). Catalysed by nitrilase: GWK63_14800.
